Fatty Acid Metabolism in Gynuella sunshinyii YC6258
Subsystem of EMBL GEMs Gynuella sunshinyii YC6258, a genome-scale metabolic model of Gynuella sunshinyii YC6258. It holds 4 reactions and 2 genes.
The model file names no subsystems; reactions are grouped by the subsystem or pathway that their identifiers have in BiGG, VMH, KEGG or MetaCyc, so a group may be only a fragment of its pathway.

1. Palmitoyl CoA desaturase  n C160CoA   n C161CoA, EC 1.14.19.1
   H+ + NADPH + O2 + Palmitoyl-CoA (n-C16:0CoA) → 2 H2O + Hexadecenoyl-CoA (n-C16:1CoA) + NADP+  (cytosol)
   Genes: WP_082070983.1

2. Stearoyl CoA desaturase  n C180CoA   n C181CoA, EC 1.14.19.1
   H+ + NADPH + O2 + Stearoyl-CoA (n-C18:0CoA) → 2 H2O + NADP+ + Octadecenoyl-CoA (n-C18:1CoA)  (cytosol)
   Genes: WP_082070983.1

3. FAS200
   3 H+ + Malonyl-CoA + 2 NADPH + Octadecanoate (n-C18:0) → CO2 + CoA + H2O + 2 NADP+ + Arachidic acid  (cytosol)

4. PLCD
   H2O + Phosphatidyl 1D myo inositol → 1,2-Diacyl-sn-glycerol (dihexadecanoyl, n-C16:0) + H+ + 1D-myo-Inositol 1-phosphate  (cytosol)
   Genes: WP_052830486.1

Genes: WP_082070983.1, WP_052830486.1